# Tyrosine metabolism - Anabaena cylindrica
KEGG pathway acy00350
Organism: Anabaena cylindrica (Prokaryotes > Bacteria > Cyanobacteriota > Anabaena)
Derived from the reference map by orthology, which does not show that the pathway is active here.
Class: Metabolism > Amino acid metabolism

[Reactions]
* L-Tyrosine <=> 3-(4-Hydroxyphenyl)pyruvate. L-Tyrosine + 2-Oxoglutarate <=> 3-(4-Hydroxyphenyl)pyruvate + L-Glutamate (R00734, EC 2.6.1.1, 2.6.1.9). Catalysed by aspartate aminotransferase: Anacy_2354; histidinol-phosphate aminotransferase: Anacy_5527.
* 3-(4-Hydroxyphenyl)pyruvate => Homogentisate. 3-(4-Hydroxyphenyl)pyruvate + Oxygen <=> Homogentisate + CO2 (R02521, EC 1.13.11.27). Catalysed by 4-hydroxyphenylpyruvate dioxygenase: Anacy_1709.
* Tyramine => 4-Hydroxyphenylacetaldehyde. Tyramine + H2O + Oxygen <=> 4-Hydroxyphenylacetaldehyde + Ammonia + Hydrogen peroxide (R02382, EC 1.4.3.21). Catalysed by primary-amine oxidase: Anacy_5055.
* 3-(4-Hydroxyphenyl)pyruvate <=> 2-Hydroxy-3-(4-hydroxyphenyl)propenoate (R03342, EC 5.3.2.1). Catalysed by phenylpyruvate tautomerase: Anacy_1558.
* Succinate semialdehyde => Succinate. Succinate semialdehyde + NAD+ + H2O <=> Succinate + NADH + H+ (R00713, EC 1.2.1.16). Catalysed by succinate-semialdehyde dehydrogenase / glutarate-semialdehyde dehydrogenase: Anacy_3588.
* Succinate semialdehyde => Succinate. Succinate semialdehyde + NADP+ + H2O <=> Succinate + NADPH + H+ (R00714, EC 1.2.1.16, 1.2.1.79). Catalysed by succinate-semialdehyde dehydrogenase / glutarate-semialdehyde dehydrogenase: Anacy_3588.
* Dopamine => 3,4-Dihydroxyphenylacetaldehyde. Dopamine + H2O + Oxygen <=> 3,4-Dihydroxyphenylacetaldehyde + Ammonia + Hydrogen peroxide (R04300, EC 1.4.3.21). Catalysed by primary-amine oxidase: Anacy_5055.
* 3,4-Dihydroxyphenylethyleneglycol <=> 3,4-Dihydroxymandelaldehyde. 3,4-Dihydroxyphenylethyleneglycol + NAD+ <=> 3,4-Dihydroxymandelaldehyde + NADH + H+ (R04880, EC 1.1.1.1). Catalysed by S-(hydroxymethyl)glutathione dehydrogenase / alcohol dehydrogenase: Anacy_1466.
